Carbohydrate-active enzymes of one genome, by CAZy family (locus or protein name [GenBank protein]).
Glycoside Hydrolases (GH) in 28 proteins; GlycosylTransferases (GT) in 39 proteins; Polysaccharide Lyases (PL) in 3 proteins; Carbohydrate Esterases (CE) in 2 proteins; Auxiliary Activitys (AA) in 1 proteins; Carbohydrate-Binding Modules (CBM) in 9 proteins

GH3 (2): HG549_20525 (BglX) [QJQ22215.1]; HG549_08600 (NagZ) [QJQ19992.1]
GH13 (4): HG549_12050 (TreS) [QJQ20631.1]; HG549_16760 [QJQ21508.1]; HG549_16725 [QJQ21501.1]; HG549_16755 (TreS) [QJQ21507.1]
GH15 (2): HG549_16690 [QJQ21494.1]; HG549_12440 [QJQ23310.1]
GH17 (1): HG549_06710 [QJQ19643.1]
GH17+GT2 (1): HG549_05860 [QJQ19483.1]
GH19 (1): HG549_06160 [QJQ19541.1]
GH23 (3): HG549_09310 [QJQ20120.1]; HG549_05330 (MltF) [QJQ19388.1]; HG549_08530 [QJQ19978.1]
GH23+CBM50+CBM50 (1): HG549_17145 [QJQ21583.1]
GH50 (1): HG549_19870 [QJQ23369.1]
GH73 (1): HG549_18245 (FlgJ) [QJQ21794.1]
GH77 (1): HG549_16720 (MalQ) [QJQ21500.1]
GH102 (1): HG549_23320 [QJQ22738.1]
GH103 (2): HG549_22505 (MltB) [QJQ22584.1]; HG549_22470 [QJQ22578.1]
GH148 (1): HG549_13670 [QJQ20926.1]
GH186 (1): HG549_23595 [QJQ22790.1]
GHnc (2): HG549_07505 (MltG) [QJQ19794.1]; HG549_22500 [QJQ22583.1]
GT2 (7): HG549_18190 [QJQ21783.1]; HG549_12105 [QJQ20641.1]; HG549_13615 [QJQ20918.1]; HG549_13640 [QJQ20920.1]; HG549_20165 [QJQ22146.1]; HG549_23590 (MdoH) [QJQ22789.1]; HG549_21315 [QJQ22365.1]
GT2+GT2+GT4 (1): HG549_18230 [QJQ21791.1]
GT4 (9): HG549_20705 [QJQ22250.1]; HG549_08495 [QJQ19971.1]; HG549_06925 [QJQ23269.1]; HG549_13620 [QJQ23320.1]; HG549_23150 [QJQ22705.1]; HG549_04220 [QJQ19175.1]; HG549_23175 [QJQ22709.1]; HG549_06920 [QJQ19685.1]; HG549_01695 [QJQ18713.1]
GT5 (1): HG549_16710 (GlgA) [QJQ21498.1]
GT9 (2): HG549_01690 (WaaC) [QJQ18712.1]; HG549_01685 (WaaF) [QJQ18711.1]
GT19 (1): HG549_05975 (LpxB) [QJQ19506.1]
GT26 (1): HG549_13610 [QJQ20917.1]
GT28 (1): HG549_21055 (MurG) [QJQ22319.1]
GT30 (1): HG549_23100 [QJQ22695.1]
GT35 (1): HG549_23695 [QJQ22808.1]
GT51 (4): HG549_24115 (MtgA) [QJQ22886.1]; HG549_21910 (MrcB) [QJQ22475.1]; HG549_03095 (PbpC) [QJQ18975.1]; HG549_24000 [QJQ22863.1]
GT73 (1): HG549_13900 [QJQ23322.1]
GT104 (1): HG549_07205 (EarP) [QJQ19740.1]
GT119 (2): HG549_21060 (FtsW) [QJQ22320.1]; HG549_22510 (RodA) [QJQ23387.1]
GT121 (1): HG549_23140 [QJQ22703.1]
GTnc (3): HG549_06910 [QJQ19683.1]; HG549_14190 (NrfB) [QJQ21028.1]; HG549_23160 [QJQ22707.1]
PL5 (1): HG549_21345 [QJQ22371.1]
PL7 (2): HG549_10185 [QJQ20283.1]; HG549_15915 [QJQ21354.1]
CE4 (1): HG549_17770 (PuuE) [QJQ21701.1]
CE11 (1): HG549_21025 [QJQ22313.1]
AA10+CBM12 (1): HG549_16600 [QJQ21476.1]
CBM48+GH13 (3): HG549_16750 (GlgB) [QJQ21506.1]; HG549_16735 (GlgX) [QJQ21503.1]; HG549_16715 (TreZ) [QJQ21499.1]
CBM50 (3): HG549_22965 [QJQ22669.1]; HG549_01275 (LysM) [QJQ18633.1]; HG549_06060 [QJQ23264.1]
CBM73 (1): HG549_23940 [QJQ22852.1]

The entry described above is Pseudomonas sp. SK.